Organism: Neophocaena asiaeorientalis asiaeorientalis. Proteins placed by automatic annotation (unreviewed entries).

Sub-pathway: isocitrate from oxaloacetate
Step 1 of 2: citrate synthase (unknown stereospecificity) (EC 2.3.3.16); citrate (Si)-synthase (EC 2.3.3.1). Genes: CS (A0A341ASZ1)
  oxaloacetate + acetyl-CoA + H2O = citrate + CoA + H(+) [RHEA:16845]
Step 2 of 2: aconitate hydratase (EC 4.2.1.3). Genes: ACO2 (A0A341ARF3)
  citrate = D-threo-isocitrate [RHEA:10336]

Sub-pathway: succinyl-CoA from 2-oxoglutarate (dehydrogenase route)
Step 1 of 1: dihydrolipoyllysine-residue succinyltransferase (EC 2.3.1.61). Genes: DLST (A0A341ASR8)
  N(6)-[(R)-dihydrolipoyl]-L-lysyl-[protein] + succinyl-CoA = N(6)-[(R)-S(8)-succinyldihydrolipoyl]-L-lysyl-[protein] + CoA [RHEA:15213]

Sub-pathway: succinate from succinyl-CoA (ligase route)
Step 1 of 1: succinate--CoA ligase (ADP-forming) (EC 6.2.1.5). Genes: SUCLA2 (A0A341C9Z9)
  succinate + ATP + CoA = succinyl-CoA + ADP + phosphate [RHEA:17661]
Step 1 of 1: succinate--CoA ligase (ADP-forming) (EC 6.2.1.5); succinate--CoA ligase (GDP-forming) (EC 6.2.1.4). Genes: SUCLG1 (A0A341BA81)
  succinate + ATP + CoA = succinyl-CoA + ADP + phosphate [RHEA:17661]
  GTP + succinate + CoA = succinyl-CoA + GDP + phosphate [RHEA:22120]
Step 1 of 1: succinate--CoA ligase (GDP-forming) (EC 6.2.1.4). Genes: SUCLG2 (A0A341BJ88)
  GTP + succinate + CoA = succinyl-CoA + GDP + phosphate [RHEA:22120]

Sub-pathway: fumarate from succinate (eukaryal route)
Step 1 of 1: succinate dehydrogenase (EC 1.3.5.1). Genes: SDHA (A0A341AF31)
  a quinone + succinate = fumarate + a quinol [RHEA:40523]
  (R)-malate + a quinone = enol-oxaloacetate + a quinol [RHEA:79827]
  (S)-malate + a quinone = enol-oxaloacetate + a quinol [RHEA:79831]
  a ubiquinone + succinate = a ubiquinol + fumarate [RHEA:13713]
Step 1 of 1: succinate dehydrogenase (EC 1.3.5.1). Genes: SDHB (A0A341BS09)
  a quinone + succinate = fumarate + a quinol [RHEA:40523]
  (S)-malate + a quinone = enol-oxaloacetate + a quinol [RHEA:79831]
  (R)-malate + a quinone = enol-oxaloacetate + a quinol [RHEA:79827]
Step 1 of 1: succinate dehydrogenase (EC 1.3.5.1). Genes: SDHA (A0A341AAM9)
  a quinone + succinate = fumarate + a quinol [RHEA:40523]
  (S)-malate + a quinone = enol-oxaloacetate + a quinol [RHEA:79831]
  (R)-malate + a quinone = enol-oxaloacetate + a quinol [RHEA:79827]
  a ubiquinone + succinate = a ubiquinol + fumarate [RHEA:13713]

Sub-pathway: (S)-malate from fumarate
Step 1 of 1: fumarate hydratase (EC 4.2.1.2). Genes: FH (A0A341B367)
  (S)-malate = fumarate + H2O [RHEA:12460]

Not placed at a step:
Other members. Genes: SUCLG2 (A0A341BJ91)

Pathway: tricarboxylic acid cycle (carbohydrate metabolism) in Neophocaena asiaeorientalis asiaeorientalis.
